Pantothenate and CoA biosynthesis - Trabulsiella odontotermitis
KEGG pathway toe00770
Organism: Trabulsiella odontotermitis (Prokaryotes > Bacteria > Enterobacteria > Trabulsiella)
The steps and any description are KEGG's general ones. This genome's genes are matched to them by orthology.
Class: Metabolism > Metabolism of cofactors and vitamins

Pantothenate biosynthesis, valine/L-aspartate => pantothenate (module M00119, complete in this genome):
1. L-Valine <=> 3-Methyl-2-oxobutanoic acid. L-Valine + 2-Oxoglutarate <=> 3-Methyl-2-oxobutanoic acid + L-Glutamate (R01214, EC 2.6.1.42). Catalysed by branched-chain amino acid aminotransferase: QMG90_21245.
2. 3-Methyl-2-oxobutanoic acid => 2-Dehydropantoate. 5,10-Methylenetetrahydrofolate + 3-Methyl-2-oxobutanoic acid + H2O <=> Tetrahydrofolate + 2-Dehydropantoate (R01226, EC 2.1.2.11). Catalysed by 3-methyl-2-oxobutanoate hydroxymethyltransferase: panB (QMG90_17515).
3. 2-Dehydropantoate <=> (R)-Pantoate. (R)-Pantoate + NADP+ <=> 2-Dehydropantoate + NADPH + H+ (R02472, EC 1.1.1.169). Catalysed by 2-dehydropantoate 2-reductase: QMG90_13595, panE (QMG90_16480).
4. New starting compound: L-Aspartate => beta-Alanine. L-Aspartate <=> beta-Alanine + CO2 (R00489, EC 4.1.1.11). Catalysed by aspartate 1-decarboxylase: panD (QMG90_17525).
5. (R)-Pantoate + beta-Alanine => Pantothenate. ATP + (R)-Pantoate + beta-Alanine <=> AMP + Diphosphate + Pantothenate (R02473, EC 6.3.2.1). Catalysed by pantoate--beta-alanine ligase: panC (QMG90_17520).

Coenzyme A biosynthesis, pantothenate => CoA (module M00120, complete in this genome):
1. Pantothenate => D-4'-Phosphopantothenate. ATP + Pantothenate <=> ADP + D-4'-Phosphopantothenate (R03018, EC 2.7.1.33). Catalysed by type I pantothenate kinase: coaA (QMG90_20830).
2. D-4'-Phosphopantothenate => (R)-4'-Phosphopantothenoyl-L-cysteine. CTP + D-4'-Phosphopantothenate + L-Cysteine <=> CMP + Diphosphate + (R)-4'-Phosphopantothenoyl-L-cysteine (R04231, EC 6.3.2.5). Catalysed by phosphopantothenoylcysteine decarboxylase / phosphopantothenate---cysteine ligase: coaBC (QMG90_00340).
3. (R)-4'-Phosphopantothenoyl-L-cysteine => Pantetheine 4'-phosphate. (R)-4'-Phosphopantothenoyl-L-cysteine <=> Pantetheine 4'-phosphate + CO2 (R03269, EC 4.1.1.36). Catalysed by phosphopantothenoylcysteine decarboxylase / phosphopantothenate---cysteine ligase: coaBC.
4. Pantetheine 4'-phosphate <=> Dephospho-CoA. ATP + Pantetheine 4'-phosphate <=> Diphosphate + Dephospho-CoA (R03035, EC 2.7.7.3). Catalysed by pantetheine-phosphate adenylyltransferase: coaD (QMG90_00365).
5. Dephospho-CoA => CoA. ATP + Dephospho-CoA <=> ADP + CoA (R00130, EC 2.7.1.24). Catalysed by dephospho-CoA kinase: coaE (QMG90_17695).

Further reactions:
  3-Aminopropanal => beta-Alanine. 3-Aminopropanal + NAD+ + H2O <=> beta-Alanine + NADH + H+ (R00904, EC 1.2.1.3). Catalysed by aldehyde dehydrogenase (NAD+): QMG90_02975.
  Pantetheine 4'-phosphate <=> Dephospho-CoA. Dephospho-CoA + H2O <=> Pantetheine 4'-phosphate + AMP (R03036, EC 3.6.1.9). Catalysed by nucleoside triphosphate diphosphatase: mazG (QMG90_05455).
  CoA + Apo-[acyl-carrier protein] => Acyl-carrier protein + Adenosine 3',5'-bisphosphate. CoA + Apo-[acyl-carrier protein] <=> Adenosine 3',5'-bisphosphate + Acyl-carrier protein (R01625, EC 2.7.8.7). Catalysed by holo-[acyl-carrier protein] synthase: acpS (QMG90_06415); enterobactin synthetase component D / holo-[acyl-carrier protein] synthase: entD (QMG90_15335).
  Acyl-carrier protein => Pantetheine 4'-phosphate + Apo-[acyl-carrier protein]. Acyl-carrier protein + H2O <=> Pantetheine 4'-phosphate + Apo-[acyl-carrier protein] (R01623, EC 3.1.4.14). Catalysed by acyl carrier protein phosphodiesterase: acpH (QMG90_16590).
  Pyruvate => (S)-2-Acetolactate. (S)-2-Acetolactate + CO2 <=> 2 Pyruvate (R00226, EC 2.2.1.6). Catalysed by acetolactate synthase I/II/III large subunit: ilvB (QMG90_00130), ilvI (QMG90_17815), ilvG (QMG90_21255); acetolactate synthase I/III small subunit: ilvN (QMG90_00135), ilvN (QMG90_17810); acetolactate synthase II small subunit: ilvM (QMG90_21250).
  (S)-2-Acetolactate => (R)-2,3-Dihydroxy-3-methylbutanoate. (R)-2,3-Dihydroxy-3-methylbutanoate + NADP+ <=> (S)-2-Acetolactate + NADPH + H+ (R04439, EC 1.1.1.86). Catalysed by ketol-acid reductoisomerase: ilvC (QMG90_21220).
  (R)-2,3-Dihydroxy-3-methylbutanoate => 3-Methyl-2-oxobutanoic acid. (R)-2,3-Dihydroxy-3-methylbutanoate <=> 3-Methyl-2-oxobutanoic acid + H2O (R04441, EC 4.2.1.9). Catalysed by dihydroxy-acid dehydratase: ilvD (QMG90_21240).
  5,6-Dihydrouracil => 3-Ureidopropionate. 5,6-Dihydrouracil + H2O <=> 3-Ureidopropionate (R02269, EC 3.5.2.2). Catalysed by dihydropyrimidinase: hydA (QMG90_02885).
  Pantetheine => Pantetheine 4'-phosphate. ATP + Pantetheine <=> ADP + Pantetheine 4'-phosphate (R02971, EC 2.7.1.33). Catalysed by type I pantothenate kinase: coaA.
  N-((R)-Pantothenoyl)-L-cysteine => (R)-4'-Phosphopantothenoyl-L-cysteine. ATP + N-((R)-Pantothenoyl)-L-cysteine <=> ADP + (R)-4'-Phosphopantothenoyl-L-cysteine (R04391, EC 2.7.1.33). Catalysed by type I pantothenate kinase: coaA.

Modules complete in this genome:
  Valine/isoleucine biosynthesis, pyruvate => valine / 2-oxobutanoate => isoleucine (M00019)
  Pantothenate biosynthesis, valine/L-aspartate => pantothenate (M00119)
  Coenzyme A biosynthesis, pantothenate => CoA (M00120)
